One subsystem of EMBL GEMs Thermoanaerobacter italicus Ab9, a genome-scale metabolic model of Thermoanaerobacter italicus Ab9: 12 reactions and 5 genes.
The model file names no subsystems; reactions are grouped by the subsystem or pathway that their identifiers have in BiGG, VMH, KEGG or MetaCyc, so a group may be only a fragment of its pathway.

- Acetyl-CoA + L-Homoserine ⇌ CoA + O Acetyl L homoserine in the cytosol. Homoserine O trans acetylase (EC 2.3.1.31), encoded by WP_012995789.1 or WP_012995790.1.
- Hydrogen sulfide + O Acetyl L homoserine → Acetate + H+ + L-Homocysteine in the cytosol. O acetylhomoserine  thiol  lyase (EC 2.5.1.49), encoded by WP_012995424.1 or WP_012995790.1.
- 5-Methyltetrahydrofolate + L-Homocysteine → H+ + L-Methionine + 5,6,7,8-Tetrahydrofolate in the cytosol. Methionine synthase (EC 2.1.1.13), encoded by WP_012995580.1.
- ATP + H2O + L-Methionine → S-Adenosyl-L-methionine + Phosphate + Diphosphate in the cytosol. Methionine adenosyltransferase (EC 2.5.1.6), encoded by WP_012994594.1.
- S-Adenosyl-L-methionine + Cytosine ⇌ S-Adenosyl-L-homocysteine + H+ + 5-Methylcytosine in the cytosol. Cytosine 5 methyltransferase (EC 2.1.1.37), no gene assigned.
- H2O + L-Methionine → 2-Oxobutanoate + Ammonium + Methanethiol in the cytosol. Methionine g lyase (EC 4.4.1.11), encoded by WP_012995424.1.
- L-Cysteine + O Acetyl L homoserine → Acetate + L-Cystathionine + H+ in the cytosol. Metb1 (EC 2.5.1.48), encoded by WP_012995424.1.
- L-Cystathionine + H2O → 2-Oxobutanoate + L-Cysteine + Ammonium in the cytosol. Cystathionine g lyase (EC 4.4.1.1), encoded by WP_012995424.1.
- L-Cysteine + O-Succinyl-L-homoserine → L-Cystathionine + H+ + Succinate in the cytosol. O-succinylhomoserine lyase (L-cysteine) (EC 2.5.1.48), encoded by WP_012995424.1 or WP_012995790.1.
- L-Homoserine + Succinyl-CoA → CoA + O-Succinyl-L-homoserine in the cytosol. Homoserine O-succinyltransferase (EC 2.3.1.46), no gene assigned.
- Hydrogen sulfide + O-Succinyl-L-homoserine → H+ + L-Homocysteine + Succinate in the cytosol. O-succinylhomoserine lyase (H2S) (EC 2.5.1.48), encoded by WP_012995424.1 or WP_012995790.1.
- H2O + O-Succinyl-L-homoserine → 2-Oxobutanoate + H+ + Ammonium + Succinate in the cytosol. O succinylhomoserine lyase  elimination   reversible (EC 4.2.99.9), encoded by WP_012995424.1.

Genes: WP_012995424.1, WP_012995790.1, WP_012995789.1, WP_012994594.1, WP_012995580.1

Subsystem: Methionine Metabolism